A KEGG organism pathway
Organism: Frischella perrara (Prokaryotes > Bacteria > other Gammaproteobacteria > Frischella)
Genes are placed on KEGG's reference pathway by orthology. The organism may not use every step.

Reaction sequence 1:
1) GTP => 2,5-Diamino-6-(5-phospho-D-ribosylamino)pyrimidin-4(3H)-one. GTP + 4 H2O <=> Formate + 2,5-Diamino-6-(5-phospho-D-ribosylamino)pyrimidin-4(3H)-one + 2 Orthophosphate (R00425, EC 3.5.4.25). Catalysed by GTP cyclohydrolase II: FPB0191_00871.
2) 2,5-Diamino-6-(5-phospho-D-ribosylamino)pyrimidin-4(3H)-one => 5-Amino-6-(5'-phosphoribosylamino)uracil. 2,5-Diamino-6-(5-phospho-D-ribosylamino)pyrimidin-4(3H)-one + H2O <=> 5-Amino-6-(5'-phosphoribosylamino)uracil + Ammonia (R03459, EC 3.5.4.26). Catalysed by diaminohydroxyphosphoribosylaminopyrimidine deaminase / 5-amino-6-(5-phosphoribosylamino)uracil reductase: FPB0191_01957.
3) 5-Amino-6-(5'-phosphoribosylamino)uracil => 5-Amino-6-(5'-phospho-D-ribitylamino)uracil. 5-Amino-6-(5'-phospho-D-ribitylamino)uracil + NADP+ <=> 5-Amino-6-(5'-phosphoribosylamino)uracil + NADPH + H+ (R03458, EC 1.1.1.193). Catalysed by diaminohydroxyphosphoribosylaminopyrimidine deaminase / 5-amino-6-(5-phosphoribosylamino)uracil reductase: FPB0191_01957.
4) 5-Amino-6-(5'-phospho-D-ribitylamino)uracil => 5-Amino-6-(1-D-ribitylamino)uracil. 5-Amino-6-(5'-phospho-D-ribitylamino)uracil + H2O <=> 5-Amino-6-(1-D-ribitylamino)uracil + Orthophosphate (R07280, EC 3.1.3.104). Catalysed by FMN hydrolase / 5-amino-6-(5-phospho-D-ribitylamino)uracil phosphatase: FPB0191_01309.
5) New starting compound: D-Ribulose 5-phosphate => L-3,4-Dihydroxybutan-2-one 4-phosphate. D-Ribulose 5-phosphate <=> L-3,4-Dihydroxybutan-2-one 4-phosphate + Formate (R07281, EC 4.1.99.12). Catalysed by 3,4-dihydroxy 2-butanone 4-phosphate synthase: FPB0191_01364.
6) 5-Amino-6-(1-D-ribitylamino)uracil + L-3,4-Dihydroxybutan-2-one 4-phosphate => 6,7-Dimethyl-8-(D-ribityl)lumazine. 5-Amino-6-(1-D-ribitylamino)uracil + L-3,4-Dihydroxybutan-2-one 4-phosphate <=> 6,7-Dimethyl-8-(D-ribityl)lumazine + 2 H2O + Orthophosphate (R04457, EC 2.5.1.78). Catalysed by 6,7-dimethyl-8-ribityllumazine synthase: FPB0191_01555.
7) 6,7-Dimethyl-8-(D-ribityl)lumazine => Riboflavin. 2 6,7-Dimethyl-8-(D-ribityl)lumazine <=> Riboflavin + 5-Amino-6-(1-D-ribitylamino)uracil (R00066, EC 2.5.1.9). Catalysed by riboflavin synthase: FPB0191_01197.
8) Riboflavin => FMN. ATP + Riboflavin <=> ADP + FMN (R00549, EC 2.7.1.26). Catalysed by riboflavin kinase / FMN adenylyltransferase: FPB0191_00631.
9) FMN => FAD. ATP + FMN <=> Diphosphate + FAD (R00161, EC 2.7.7.2). Catalysed by riboflavin kinase / FMN adenylyltransferase: FPB0191_00631.

Further reactions:
- FMN => Riboflavin. FMN + H2O <=> Riboflavin + Orthophosphate (R00548, EC 3.1.3.102). Catalysed by FMN hydrolase / 5-amino-6-(5-phospho-D-ribitylamino)uracil phosphatase: FPB0191_01309.
- Dimethylallyl phosphate + Reduced FMN => Prenylated FMNH2. Dimethylallyl phosphate + Reduced FMN <=> Prenylated FMNH2 + Orthophosphate (R11225, EC 2.5.1.129). Catalysed by flavin prenyltransferase: FPB0191_00972.
- Dimethylallyl diphosphate => Dimethylallyl phosphate. Dimethylallyl diphosphate + H2O <=> Dimethylallyl phosphate + Orthophosphate (R12896, EC 3.6.1.-). Catalysed by ADP-ribose diphosphatase: FPB0191_01514.
- Prenol => Dimethylallyl phosphate. Prenol + ATP <=> Dimethylallyl phosphate + ADP (R12897, EC 2.7.1.-). Catalysed by hydroxyethylthiazole kinase: FPB0191_02030.

Compounds on the reference map, across all species:
FAD; GTP; FMN; D-Ribulose 5-phosphate; Dimethylallyl diphosphate; Riboflavin; Ribitol; Reduced riboflavin; 5-Amino-6-(5'-phosphoribosylamino)uracil; 2,5-Diamino-6-(5-phospho-D-ribosylamino)pyrimidin-4(3H)-one; FADH2; Prenol; Lumichrome; Reduced FMN; Dimethylbenzimidazole; 6,7-Dimethyl-8-(D-ribityl)lumazine; 5-Amino-6-(5'-phospho-D-ribitylamino)uracil; 5-Amino-6-(1-D-ribitylamino)uracil; 7-Hydroxy-6-methyl-8-ribityllumazine; L-3,4-Dihydroxybutan-2-one 4-phosphate; 2-Amino-5-formylamino-6-(5-phospho-D-ribosylamino)pyrimidin-4(3H)-one; 2,5-Diamino-6-(5-phospho-D-ribitylamino)pyrimidin-4(3H)-one; Dimethylallyl phosphate; Prenylated FMNH2

The pathway described above: Riboflavin metabolism - Frischella perrara
KEGG pathway fpp00740
Class: Metabolism > Metabolism of cofactors and vitamins

Modules complete in this genome:
- Riboflavin biosynthesis, plants and bacteria, GTP => riboflavin/FMN/FAD (M00125)

Related pathways:
- Pentose phosphate pathway; Pentose and glucuronate interconversions; Purine metabolism; Porphyrin metabolism; Terpenoid backbone biosynthesis
